Urea degradation in Paraplanobispora takensis

Class: Nitrogen metabolism. Proteins placed by automatic annotation (unreviewed entries).

Sub-pathway: CO(2) and NH(3) from urea (urease route)
Step 1 of 1: urease (EC 3.5.1.5). Genes: ureB (Pta02_05440, A0A8J3SS29), ureA (Pta02_05430, A0A8J3SSH2), ureAB (Pta02_14780, A0A8J3WR87), ureC2 (Pta02_14770, A0A8J3WRE8), ureC (Pta02_05450, A0A8J3WT26)
  urea + 2 H2O + H(+) = hydrogencarbonate + 2 NH4(+) [RHEA:20557]
